Biotin biosynthesis in Riemerella anatipestifer RA-CH-1

Genome GCF_000295655.1 (Bacteroidota); 6 of 8 orthologous groups present.

- UbiE, Ubiquinone/menaquinone biosynthesis C-methylase UbiE/MenG (COG2226): B739_RS07530 (WP_004920158.1, 240 aa), B739_RS10235 (WP_004919248.1, 240 aa)
- BioF, 7-keto-8-aminopelargonate synthetase (COG0156; EC 2.3.1.47): B739_RS00260 (WP_014937147.1, 385 aa), B739_RS07460 (WP_014938427.1, 423 aa), B739_RS07630 (WP_004920105.1, 397 aa)
- BioA, Adenosylmethionine-8-amino-7-oxononanoate aminotransferase (COG0161; EC 2.6.1.62): B739_RS00250 (WP_014937145.1, 426 aa)
- BioD, Dethiobiotin synthetase (COG0132; EC 6.3.3.3): B739_RS00255 (WP_014937146.1, 212 aa)
- BioB, Biotin synthase (COG0502; EC 2.8.1.6): B739_RS02745 (WP_014937603.1, 365 aa)
- BirA2, Biotin-protein ligase (COG0340; EC 6.3.4.15): B739_RS03160 (WP_014937665.1, 236 aa)
Not found in this genome: CypX (COG2124), BioW (COG1424)
